L-arginine biosynthesis in Bradyrhizobium icense

Class: Amino-acid biosynthesis. Proteins placed by automatic annotation (unreviewed entries).

Sub-pathway: N(2)-acetyl-L-ornithine from L-glutamate
Step 1 of 4: amino-acid N-acetyltransferase (EC 2.3.1.1); glutamate N-acetyltransferase (EC 2.3.1.35). Genes: argJ (LMTR13_01625, A0A1B1URD6)
  L-glutamate + acetyl-CoA = N-acetyl-L-glutamate + CoA + H(+) [RHEA:24292]
  N(2)-acetyl-L-ornithine + L-glutamate = N-acetyl-L-glutamate + L-ornithine [RHEA:15349]
Step 2 of 4: acetylglutamate kinase (EC 2.7.2.8). Genes: argB (LMTR13_02575, A0A1B1U8X4)
  N-acetyl-L-glutamate + ATP = N-acetyl-L-glutamyl 5-phosphate + ADP [RHEA:14629]
Step 3 of 4: N-acetyl-gamma-glutamyl-phosphate reductase (EC 1.2.1.38). Genes: argC (LMTR13_21305, A0A1B1UHU9)
  N-acetyl-L-glutamate 5-semialdehyde + phosphate + NADP(+) = N-acetyl-L-glutamyl 5-phosphate + NADPH + H(+) [RHEA:21588]
Step 4 of 4: acetylornithine transaminase (EC 2.6.1.11). Genes: argD (LMTR13_19955, A0A1B1UH68), argD (LMTR13_36230, A0A1B1UQ07)
  N(2)-acetyl-L-ornithine + 2-oxoglutarate = N-acetyl-L-glutamate 5-semialdehyde + L-glutamate [RHEA:18049]

Sub-pathway: carbamoyl phosphate from bicarbonate
Step 1 of 1: carbamoyl-phosphate synthase (glutamine-hydrolyzing) (EC 6.3.5.5). Genes: carA (LMTR13_04660, A0A1B1U9X8)
  hydrogencarbonate + L-glutamine + 2 ATP + H2O = carbamoyl phosphate + L-glutamate + 2 ADP + phosphate + 2 H(+) [RHEA:18633]
  L-glutamine + H2O = L-glutamate + NH4(+) [RHEA:15889]
Step 1 of 1: carbamoyl-phosphate synthase (glutamine-hydrolyzing) (EC 6.3.5.5); carbamoyl-phosphate synthase (ammonia) (EC 6.3.4.16). Genes: carB (LMTR13_04615, A0A1B1UA03)
  hydrogencarbonate + L-glutamine + 2 ATP + H2O = carbamoyl phosphate + L-glutamate + 2 ADP + phosphate + 2 H(+) [RHEA:18633]
  hydrogencarbonate + NH4(+) + 2 ATP = carbamoyl phosphate + 2 ADP + phosphate + 2 H(+) [RHEA:18029]

Sub-pathway: L-arginine from L-ornithine and carbamoyl phosphate
Step 2 of 3: argininosuccinate synthase (EC 6.3.4.5). Genes: argG (LMTR13_38055, A0A1B1UQT5)
  L-citrulline + L-aspartate + ATP = 2-(N(omega)-L-arginino)succinate + AMP + diphosphate + H(+) [RHEA:10932]
Step 3 of 3: argininosuccinate lyase (EC 4.3.2.1). Genes: argH (LMTR13_34650, A0A1B1UP64)
  2-(N(omega)-L-arginino)succinate = fumarate + L-arginine [RHEA:24020]
